Organism: Cenchrus purpureus
Source: MapMan bin assignment (PLAZA 5.0)

Component (3):
GWHGAORA059591, GWHGAORA016485, GWHGAORA024150

E2 component Ubc7/13/14 (4):
GWHGAORA003232, GWHGAORA031016, GWHGAORA038185, GWHGAORA045395

Adaptor component HRD3 (2):
GWHGAORA026993, GWHGAORA055355

Substrate recruitment component OS9 (2):
GWHGAORA057153 GWHGAORA029330

Plant-specific component EBS7 (2):
GWHGAORA021526, GWHGAORA063002

Plant-specific component PAWH (1):
GWHGAORA050949

MapMan bin: Protein homeostasis > ubiquitin-proteasome system > membrane-associated protein degradation > ER-associated protein degradation (ERAD) > HRD1 E3 ubiquitin ligase complex
Identifier: 19.2.4.2.1
Parent bin: Protein homeostasis > ubiquitin-proteasome system > membrane-associated protein degradation > ER-associated protein degradation (ERAD)
Child terms with annotated genes: Protein homeostasis > ubiquitin-proteasome system > membrane-associated protein degradation > ER-associated protein degradation (ERAD) > HRD1 E3 ubiquitin ligase complex > E3 ubiquitin ligase component HRD1 (3); Protein homeostasis > ubiquitin-proteasome system > membrane-associated protein degradation > ER-associated protein degradation (ERAD) > HRD1 E3 ubiquitin ligase complex > E2 ubiquitin-conjugating component Ubc7/13/14 (4); Protein homeostasis > ubiquitin-proteasome system > membrane-associated protein degradation > ER-associated protein degradation (ERAD) > HRD1 E3 ubiquitin ligase complex > adaptor protein component HRD3 (2); Protein homeostasis > ubiquitin-proteasome system > membrane-associated protein degradation > ER-associated protein degradation (ERAD) > HRD1 E3 ubiquitin ligase complex > substrate recruitment component OS9 (2); Protein homeostasis > ubiquitin-proteasome system > membrane-associated protein degradation > ER-associated protein degradation (ERAD) > HRD1 E3 ubiquitin ligase complex > associated plant-specific component EBS7 (2); Protein homeostasis > ubiquitin-proteasome system > membrane-associated protein degradation > ER-associated protein degradation (ERAD) > HRD1 E3 ubiquitin ligase complex > associated plant-specific component PAWH (1)
